Organism: Vibrio cholerae O1 biovar El Tor N16961, genome GCF_000006745.1 (Gammaproteobacteria); 8 of 16 orthologous groups of one pathway present.

- RpoA, DNA-directed RNA polymerase, alpha subunit/40 kD subunit (COG0202): VC_RS12395 (WP_001162087.1, 330 aa)
- RpoB, DNA-directed RNA polymerase, beta subunit/140 kD subunit (COG0085): VC_RS01615 (WP_000263118.1, 1341 aa)
- RpoC, DNA-directed RNA polymerase, beta' subunit/160 kD subunit (COG0086): VC_RS01620 (WP_000653994.1, 1401 aa)
- RpoD, DNA-directed RNA polymerase, sigma subunit (sigma70/sigma32) (COG0568): VC_RS00690 (WP_000184359.1, 286 aa), VC_RS02630 (WP_000372618.1, 625 aa), VC_RS02715 (WP_000116737.1, 335 aa)
- RpoE, DNA-directed RNA polymerase specialized sigma subunit, sigma24 family (COG1595): VC_RS05140 (WP_000375853.1, 168 aa), VC_RS11125 (WP_000483035.1, 194 aa), VC_RS11885 (WP_001005346.1, 190 aa)
- RpoN, DNA-directed RNA polymerase specialized sigma subunit, sigma54 homolog (COG1508): VC_RS12200 (WP_000804830.1, 487 aa)
- RpoZ, DNA-directed RNA polymerase, subunit K/omega (COG1758): VC_RS13040 (WP_000135052.1, 90 aa)
- FliA, DNA-directed RNA polymerase specialized sigma subunit (COG1191): VC_RS09955 (WP_001030417.1, 244 aa)
Not found in this genome: RpoE (COG3343), RpoEps (COG5503), RpoF (COG1460), RPB5 (COG2012), RPB7 (COG1095), RPB9 (COG1594), RPB11 (COG1761), RPC10 (COG1996)

Pathway or system: RNA polymerase.
